L-leucine degradation in Bimuria novae-zelandiae CBS 107.79

Class: Amino-acid degradation. Proteins placed by automatic annotation (unreviewed entries).

Sub-pathway: (S)-3-hydroxy-3-methylglutaryl-CoA from 3-isovaleryl-CoA
Step 2 of 3: methylcrotonoyl-CoA carboxylase (EC 6.4.1.4). Genes: BU23DRAFT_448365 (A0A6A5VQJ3)
  3-methylbut-2-enoyl-CoA + hydrogencarbonate + ATP = 3-methyl-(2E)-glutaconyl-CoA + ADP + phosphate + H(+) [RHEA:13589]

Not placed at a step:
Member: propionyl-CoA carboxylase (EC 6.4.1.3). Genes: BU23DRAFT_316810 (A0A6A5UP15)
  propanoyl-CoA + hydrogencarbonate + ATP = (S)-methylmalonyl-CoA + ADP + phosphate + H(+) [RHEA:23720]
  butanoyl-CoA + hydrogencarbonate + ATP = (2S)-ethylmalonyl-CoA + ADP + phosphate + H(+) [RHEA:59520]
